Organism: Pseudotamlana carrageenivorans. Proteins placed by automatic annotation (unreviewed entries).

Member: phosphatidylglycerol--prolipoprotein diacylglyceryl transferase (EC 2.5.1.145). Genes: lgt (C1A40_03430, A0A2I7SFE4)
  L-cysteinyl-[prolipoprotein] + a 1,2-diacyl-sn-glycero-3-phospho-(1'-sn-glycerol) = an S-1,2-diacyl-sn-glyceryl-L-cysteinyl-[prolipoprotein] + sn-glycerol 1-phosphate + H(+) [RHEA:56712]

Pathway: lipoprotein biosynthesis (diacylglyceryl transfer) (protein modification) in Pseudotamlana carrageenivorans.
